Citric Acid Cycle in Asaccharospora irregularis DSM 2635
Subsystem of EMBL GEMs Asaccharospora irregularis DSM 2635, a genome-scale metabolic model of Asaccharospora irregularis DSM 2635. It holds 3 reactions and 3 genes.
The model file names no subsystems; reactions are grouped by the subsystem or pathway that their identifiers have in BiGG, VMH, KEGG or MetaCyc, so a group may be only a fragment of its pathway.

- Fumarate + H2O ⇌ L-Malate in the cytosol. Fumarase (EC 4.2.1.2), encoded by WP_073125759.1 and WP_073125762.1.
- L-Malate + NAD+ ⇌ H+ + NADH + Oxaloacetate in the cytosol. Malate dehydrogenase (EC 1.1.1.37), encoded by WP_073126495.1.
- ATP + CoA + Succinate ⇌ ADP + Phosphate + Succinyl-CoA in the cytosol. Succinyl-CoA synthetase (ADP-forming) (EC 6.2.1.5), no gene assigned.

Genes: WP_073125759.1, WP_073125762.1, WP_073126495.1